Organism: Methanolobus profundi. Proteins placed by automatic annotation (unreviewed entries).

Sub-pathway: L-histidine from 5-phospho-alpha-D-ribose 1-diphosphate
Step 1 of 9: ATP phosphoribosyltransferase (EC 2.4.2.17). Genes: hisG (SAMN04488696_1431, A0A1I4R8G2)
  1-(5-phospho-beta-D-ribosyl)-ATP + diphosphate = 5-phospho-alpha-D-ribose 1-diphosphate + ATP [RHEA:18473]
Step 2 of 9: phosphoribosyl-ATP diphosphatase (EC 3.6.1.31). Genes: hisE (SAMN04488696_2095, A0A1I4SZ91)
  1-(5-phospho-beta-D-ribosyl)-ATP + H2O = 1-(5-phospho-beta-D-ribosyl)-5'-AMP + diphosphate + H(+) [RHEA:22828]
Step 3 of 9: phosphoribosyl-AMP cyclohydrolase (EC 3.5.4.19). Genes: hisI (SAMN04488696_1462, A0A1I4RAC5)
  1-(5-phospho-beta-D-ribosyl)-5'-AMP + H2O = 1-(5-phospho-beta-D-ribosyl)-5-[(5-phospho-beta-D-ribosylamino)methylideneamino]imidazole-4-carboxamide [RHEA:20049]
Step 4 of 9: 1-(5-phosphoribosyl)-5-[(5-phosphoribosylamino)methylideneamino]imidazole-4-carboxamide isomerase (EC 5.3.1.16). Genes: hisA (SAMN04488696_1432, A0A1I4R9I8)
  1-(5-phospho-beta-D-ribosyl)-5-[(5-phospho-beta-D-ribosylamino)methylideneamino]imidazole-4-carboxamide = 5-[(5-phospho-1-deoxy-D-ribulos-1-ylimino)methylamino]-1-(5-phospho-beta-D-ribosyl)imidazole-4-carboxamide [RHEA:15469]
Step 5 of 9: imidazole glycerol-phosphate synthase (EC 4.3.2.10). Genes: hisF (SAMN04488696_2073, A0A1I4SXS6)
  5-[(5-phospho-1-deoxy-D-ribulos-1-ylimino)methylamino]-1-(5-phospho-beta-D-ribosyl)imidazole-4-carboxamide + L-glutamine = D-erythro-1-(imidazol-4-yl)glycerol 3-phosphate + 5-amino-1-(5-phospho-beta-D-ribosyl)imidazole-4-carboxamide + L-glutamate + H(+) [RHEA:24793]
Step 5 of 9: imidazole glycerol-phosphate synthase (EC 4.3.2.10); glutaminase (EC 3.5.1.2). Genes: hisH (SAMN04488696_1493, A0A1I4RC22)
  5-[(5-phospho-1-deoxy-D-ribulos-1-ylimino)methylamino]-1-(5-phospho-beta-D-ribosyl)imidazole-4-carboxamide + L-glutamine = D-erythro-1-(imidazol-4-yl)glycerol 3-phosphate + 5-amino-1-(5-phospho-beta-D-ribosyl)imidazole-4-carboxamide + L-glutamate + H(+) [RHEA:24793]
  L-glutamine + H2O = L-glutamate + NH4(+) [RHEA:15889]
Step 6 of 9: imidazoleglycerol-phosphate dehydratase (EC 4.2.1.19). Genes: hisB (SAMN04488696_1433, A0A1I4R8U9)
  D-erythro-1-(imidazol-4-yl)glycerol 3-phosphate = 3-(imidazol-4-yl)-2-oxopropyl phosphate + H2O [RHEA:11040]
Step 7 of 9: histidinol-phosphate transaminase (EC 2.6.1.9). Genes: hisC (SAMN04488696_2704, A0A1I4UH24)
  L-histidinol phosphate + 2-oxoglutarate = 3-(imidazol-4-yl)-2-oxopropyl phosphate + L-glutamate [RHEA:23744]
Step 9 of 9: histidinol dehydrogenase (EC 1.1.1.23). Genes: hisD (SAMN04488696_0171, A0A1I4NNM6)
  L-histidinol + 2 NAD(+) + H2O = L-histidine + 2 NADH + 3 H(+) [RHEA:20641]

Pathway: L-histidine biosynthesis (amino-acid biosynthesis) in Methanolobus profundi.
